Organism: Glycine soja
Source: PlantRegMap
Method: promoter scan with the factor's binding motif, no further support

Genes with the motif in their promoter (605):
glysoja_031059, glysoja_041926, glysoja_018061, glysoja_004488, glysoja_023587, glysoja_021372, glysoja_047141, glysoja_033731, glysoja_009208, glysoja_012022, glysoja_009903, glysoja_038408, glysoja_044649, glysoja_019351, glysoja_043888, glysoja_047315, glysoja_024885, glysoja_035348, glysoja_048379, glysoja_014807, glysoja_021385, glysoja_028340, glysoja_037077, glysoja_028875, glysoja_026787,
glysoja_021955, glysoja_015254, glysoja_048699, glysoja_009514, glysoja_016777, glysoja_008156, glysoja_012570, glysoja_004681, glysoja_032318, glysoja_007527, glysoja_045791, glysoja_037581, glysoja_043950, glysoja_011027, glysoja_008917, glysoja_048314, glysoja_048708, glysoja_037153, glysoja_011626, glysoja_009136, glysoja_024553, glysoja_013340, glysoja_005898, glysoja_020005, glysoja_018980,
glysoja_011782, glysoja_015650, glysoja_011065, glysoja_024604, glysoja_034257, glysoja_004534, glysoja_047569, glysoja_025407, glysoja_035176, glysoja_020482, glysoja_018011, glysoja_007223, glysoja_012929, glysoja_014091, glysoja_012631, glysoja_048800, glysoja_003039, glysoja_028559, glysoja_013172, glysoja_038757, glysoja_019718, glysoja_050367, glysoja_036683, glysoja_039511, glysoja_012921,
glysoja_046425, glysoja_049918, glysoja_020850, glysoja_023019, glysoja_049738, glysoja_008090, glysoja_041811, glysoja_003295, glysoja_012284, glysoja_023634, glysoja_006760, glysoja_016254, glysoja_039723, glysoja_050280, glysoja_011947, glysoja_049024, glysoja_040539, glysoja_049027, glysoja_029549, glysoja_032839, glysoja_040968, glysoja_013310, glysoja_047244, glysoja_035887, glysoja_029432,
glysoja_007616, glysoja_043882, glysoja_000604, glysoja_046362, glysoja_019430, glysoja_032038, glysoja_046523, glysoja_004269, glysoja_046993, glysoja_014613, glysoja_022281, glysoja_038172, glysoja_002211, glysoja_016071, glysoja_032067, glysoja_019658, glysoja_019823, glysoja_031893, glysoja_003788, glysoja_024795, glysoja_046417, glysoja_045953, glysoja_034953, glysoja_000291, glysoja_035844,
glysoja_049578, glysoja_008937, glysoja_031898, glysoja_011643, glysoja_003238, glysoja_040153, glysoja_000962, glysoja_046601, glysoja_040254, glysoja_037217, glysoja_010122, glysoja_021565, glysoja_049633, glysoja_029176, glysoja_006727, glysoja_020739, glysoja_037606, glysoja_034276, glysoja_000870, glysoja_037236, glysoja_012334, glysoja_025191, glysoja_024797, glysoja_003139, glysoja_022507,
glysoja_045089, glysoja_016899, glysoja_029611, glysoja_009288, glysoja_026609, glysoja_036622, glysoja_035665, glysoja_049858, glysoja_034553, glysoja_023029, glysoja_046715, glysoja_049175, glysoja_022045, glysoja_008492, glysoja_042680, glysoja_043007, glysoja_003905, glysoja_046253, glysoja_003270, glysoja_047232, glysoja_023808, glysoja_007671, glysoja_030546, glysoja_039510, glysoja_021183,
glysoja_015375, glysoja_048528, glysoja_006345, glysoja_032149, glysoja_020485, glysoja_005839, glysoja_004936, glysoja_013005, glysoja_006029, glysoja_036887, glysoja_039011, glysoja_023858, glysoja_000846, glysoja_004053, glysoja_014884, glysoja_026510, glysoja_013804, glysoja_031162, glysoja_006324, glysoja_017968, glysoja_000249, glysoja_002426, glysoja_022037, glysoja_041467, glysoja_010190,
glysoja_043217, glysoja_001669, glysoja_007849, glysoja_033948, glysoja_007485, glysoja_031163, glysoja_037794, glysoja_010927, glysoja_028278, glysoja_026913, glysoja_007597, glysoja_029652, glysoja_006069, glysoja_049266, glysoja_017227, glysoja_015402, glysoja_017728, glysoja_047222, glysoja_021687, glysoja_005705, glysoja_014514, glysoja_015562, glysoja_007512, glysoja_039646, glysoja_022735,
glysoja_046041, glysoja_016107, glysoja_038236, glysoja_031151, glysoja_020082, glysoja_044788, glysoja_007601, glysoja_050018, glysoja_023735, glysoja_038332, glysoja_004841, glysoja_012336, glysoja_020814, glysoja_015316, glysoja_030982, glysoja_021233, glysoja_026479, glysoja_024848, glysoja_025621, glysoja_004364, glysoja_034719, glysoja_030870, glysoja_043576, glysoja_010689, glysoja_044048,
glysoja_016372, glysoja_024417, glysoja_031644, glysoja_009967, glysoja_030130, glysoja_026821, glysoja_026783, glysoja_036079, glysoja_024186, glysoja_001056, glysoja_047068, glysoja_012262, glysoja_003299, glysoja_015680, glysoja_008405, glysoja_034228, glysoja_022988, glysoja_009601, glysoja_015775, glysoja_035131, glysoja_013851, glysoja_025931, glysoja_024867, glysoja_004970, glysoja_048942,
glysoja_019190, glysoja_027034, glysoja_007196, glysoja_021669, glysoja_048864, glysoja_019240, glysoja_019353, glysoja_006367, glysoja_007596, glysoja_031263, glysoja_046249, glysoja_030248, glysoja_039851, glysoja_000847, glysoja_045666, glysoja_048439, glysoja_042457, glysoja_019297, glysoja_022714, glysoja_002201, glysoja_035939, glysoja_040122, glysoja_029744, glysoja_003547, glysoja_006542,
glysoja_002253, glysoja_023704, glysoja_036045, glysoja_005725, glysoja_015114, glysoja_045046, glysoja_043389, glysoja_016092, glysoja_029399, glysoja_033894, glysoja_020237, glysoja_000848, glysoja_044380, glysoja_031282, glysoja_045016, glysoja_015982, glysoja_020706, glysoja_027535, glysoja_032094, glysoja_015307, glysoja_013226, glysoja_030429, glysoja_001676, glysoja_038782, glysoja_044568,
glysoja_043496, glysoja_034755, glysoja_046311, glysoja_040309, glysoja_034710, glysoja_037657, glysoja_001595, glysoja_043664, glysoja_001362, glysoja_049510, glysoja_031619, glysoja_028432, glysoja_035683, glysoja_034457, glysoja_011202, glysoja_013259, glysoja_041744, glysoja_003307, glysoja_018106, glysoja_012788, glysoja_029728, glysoja_027937, glysoja_018862, glysoja_025958, glysoja_041201,
glysoja_042997, glysoja_023360, glysoja_007663, glysoja_047447, glysoja_039130, glysoja_020418, glysoja_047385, glysoja_032706, glysoja_018707, glysoja_014185, glysoja_006322, glysoja_012587, glysoja_046078, glysoja_039563, glysoja_049700, glysoja_031973, glysoja_015159, glysoja_004582, glysoja_034063, glysoja_040230, glysoja_016376, glysoja_041569, glysoja_008678, glysoja_023578, glysoja_017418,
glysoja_002206, glysoja_023995, glysoja_031079, glysoja_032670, glysoja_022922, glysoja_048085, glysoja_039443, glysoja_039283, glysoja_042227, glysoja_019394, glysoja_008399, glysoja_021597, glysoja_022180, glysoja_013772, glysoja_020954, glysoja_017083, glysoja_011550, glysoja_026699, glysoja_021870, glysoja_021201, glysoja_010841, glysoja_048863, glysoja_024965, glysoja_046363, glysoja_042271,
glysoja_029596, glysoja_018206, glysoja_040743, glysoja_023202, glysoja_024582, glysoja_017268, glysoja_021099, glysoja_036088, glysoja_010692, glysoja_047362, glysoja_027550, glysoja_000381, glysoja_020568, glysoja_017602, glysoja_044271, glysoja_002638, glysoja_048644, glysoja_034703, glysoja_025376, glysoja_019331, glysoja_038270, glysoja_009008, glysoja_035198, glysoja_013272, glysoja_013294,
glysoja_043790, glysoja_014688, glysoja_035484, glysoja_034316, glysoja_019238, glysoja_001292, glysoja_037904, glysoja_009927, glysoja_022420, glysoja_004672, glysoja_025828, glysoja_006543, glysoja_004274, glysoja_040515, glysoja_048351, glysoja_014361, glysoja_019426, glysoja_016375, glysoja_021930, glysoja_003245, glysoja_007143, glysoja_022426, glysoja_027805, glysoja_034086, glysoja_016531,
glysoja_007554, glysoja_034836, glysoja_048423, glysoja_029006, glysoja_041093, glysoja_041445, glysoja_003725, glysoja_028828, glysoja_044162, glysoja_033627, glysoja_032764, glysoja_009665, glysoja_047111, glysoja_037582, glysoja_018090, glysoja_017882, glysoja_005041, glysoja_014969, glysoja_039448, glysoja_041793, glysoja_045680, glysoja_044627, glysoja_006374, glysoja_016489, glysoja_043863,
glysoja_039315, glysoja_026200, glysoja_034849, glysoja_033847, glysoja_019452, glysoja_033448, glysoja_041231, glysoja_005013, glysoja_032105, glysoja_008555, glysoja_014964, glysoja_011330, glysoja_021382, glysoja_027635, glysoja_024972, glysoja_014097, glysoja_039444, glysoja_019404, glysoja_030236, glysoja_021295, glysoja_010825, glysoja_009289, glysoja_023238, glysoja_016778, glysoja_014773,
glysoja_017712, glysoja_024966, glysoja_018158, glysoja_032726, glysoja_037510, glysoja_034320, glysoja_007665, glysoja_047383, glysoja_041138, glysoja_007629, glysoja_038294, glysoja_024492, glysoja_045297, glysoja_003261, glysoja_033716, glysoja_015727, glysoja_020960, glysoja_045848, glysoja_025493, glysoja_027322, glysoja_049765, glysoja_010520, glysoja_049659, glysoja_023160, glysoja_016159,
glysoja_015744, glysoja_014999, glysoja_026522, glysoja_039733, glysoja_009233, glysoja_008570, glysoja_000719, glysoja_044236, glysoja_041987, glysoja_020226, glysoja_011935, glysoja_030598, glysoja_029357, glysoja_014706, glysoja_015024, glysoja_021928, glysoja_040710, glysoja_029277, glysoja_003754, glysoja_031040, glysoja_001685, glysoja_040994, glysoja_007187, glysoja_005006, glysoja_012476,
glysoja_005558, glysoja_047817, glysoja_034560, glysoja_029758, glysoja_045748, glysoja_019058, glysoja_039284, glysoja_016045, glysoja_027074, glysoja_046520, glysoja_044221, glysoja_011745, glysoja_018723, glysoja_006048, glysoja_022629, glysoja_034570, glysoja_020587, glysoja_010833, glysoja_000398, glysoja_009108, glysoja_033371, glysoja_047024, glysoja_001662, glysoja_032457, glysoja_025198,
glysoja_030746, glysoja_043801, glysoja_042487, glysoja_033384, glysoja_033699, glysoja_046822, glysoja_027946, glysoja_007175, glysoja_031403, glysoja_031643, glysoja_006857, glysoja_036252, glysoja_007877, glysoja_026739, glysoja_035265, glysoja_026782, glysoja_032567, glysoja_034507, glysoja_003377, glysoja_027454, glysoja_001419, glysoja_035455, glysoja_036824, glysoja_031374, glysoja_032266,
glysoja_023705, glysoja_026520, glysoja_017606, glysoja_025377, glysoja_003699

Regulon: glysoja_046506 targets
